# One carbon pool by folate - Lactuca sativa (garden lettuce)
KEGG pathway lsv00670
Organism: Lactuca sativa (garden lettuce) (Eukaryotes > Plants > Eudicots > Daisy family)
Genes are placed on KEGG's reference pathway by orthology. The organism may not use every step.
Class: Metabolism > Metabolism of cofactors and vitamins

## C1-unit interconversion, prokaryotes (module M00140, partly present)
Step 1: Tetrahydrofolate <=> 5,10-Methylenetetrahydrofolate. 5,10-Methylenetetrahydrofolate + Glycine + H2O <=> Tetrahydrofolate + L-Serine (R00945, EC 2.1.2.1). Catalysed by glycine hydroxymethyltransferase: 111891699, 111898854, 111895989, SHM4 (111905148), 111913660, 111917204, 111877987.
Step 2: 5,10-Methylenetetrahydrofolate <=> 5,10-Methenyltetrahydrofolate. Reaction R01220. No gene is listed for this step.
Step 3: 5,10-Methenyltetrahydrofolate <=> 10-Formyltetrahydrofolate. Reaction R01655. No gene is listed for this step.
Step 4: 10-Formyltetrahydrofolate <=> Tetrahydrofolate. Tetrahydrofolate + Formate + ATP <=> ADP + Orthophosphate + 10-Formyltetrahydrofolate (R00943, EC 6.3.4.3). Catalysed by formate--tetrahydrofolate ligase: LOC111899820 (111899820), LOC111887867 (111887867).

## Further reactions
  Tetrahydrofolate <=> 5,10-Methylenetetrahydrofolate. [Protein]-S8-aminomethyldihydrolipoyllysine + Tetrahydrofolate <=> Dihydrolipoylprotein + 5,10-Methylenetetrahydrofolate + Ammonia (R04125, EC 2.1.2.10). Catalysed by glycine cleavage system T protein (aminomethyltransferase): LOC111890942 (111890942).
  5,10-Methylenetetrahydrofolate <=> Dihydrofolate. dUMP + 5,10-Methylenetetrahydrofolate <=> Dihydrofolate + dTMP (R02101, EC 2.1.1.45). Catalysed by dihydrofolate reductase / thymidylate synthase: LOC111918249 (111918249), LOC111908602 (111908602).
  Dihydrofolate <=> Tetrahydrofolate. Tetrahydrofolate + NAD+ <=> Dihydrofolate + NADH + H+ (R00936, EC 1.5.1.3). Catalysed by dihydrofolate reductase / thymidylate synthase: LOC111918249, LOC111908602.
  Dihydrofolate <=> Tetrahydrofolate. Tetrahydrofolate + NADP+ <=> Dihydrofolate + NADPH + H+ (R00939, EC 1.5.1.3). Catalysed by dihydrofolate reductase / thymidylate synthase: LOC111918249, LOC111908602.
  5,10-Methylenetetrahydrofolate => 5-Methyltetrahydrofolate. 5-Methyltetrahydrofolate + NAD+ <=> 5,10-Methylenetetrahydrofolate + NADH + H+ (R07168, EC 1.5.1.54). Catalysed by methylenetetrahydrofolate reductase (NADH): 111894633.
  5,10-Methenyltetrahydrofolate => Folinic acid. Folinic acid <=> 5,10-Methenyltetrahydrofolate + H2O (R02300, EC 2.1.2.10). Catalysed by glycine cleavage system T protein (aminomethyltransferase): LOC111890942.
  Folinic acid => 5,10-Methenyltetrahydrofolate. ATP + Folinic acid + H+ <=> ADP + Orthophosphate + 5,10-Methenyltetrahydrofolate (R02301, EC 6.3.3.2). Catalysed by 5-formyltetrahydrofolate cyclo-ligase: 5-FCL (111916795), COG0212 (111875966).
  5,10-Methenyltetrahydrofolate => Tetrahydrofolate. 5'-Phosphoribosylglycinamide + 5,10-Methenyltetrahydrofolate + H2O <=> 5'-Phosphoribosyl-N-formylglycinamide + Tetrahydrofolate (R04326, EC 2.1.2.2). Catalysed by phosphoribosylglycinamide formyltransferase: LOC111918675 (111918675).
  10-Formyltetrahydrofolate => Tetrahydrofolate. 10-Formyltetrahydrofolate + H2O <=> Formate + Tetrahydrofolate (R00944, EC 3.5.1.10). Catalysed by formyltetrahydrofolate deformylase: LOC111891209 (111891209), LOC111889858 (111889858), LOC111892870 (111892870), LOC111907783 (111907783), LOC111887543 (111887543), LOC122195181 (122195181), LOC111879559 (111879559), LOC111877206 (111877206), LOC111911770 (111911770), LOC111885079 (111885079), 111877442.
  10-Formyltetrahydrofolate => Tetrahydrofolate. L-Methionyl-tRNA + 10-Formyltetrahydrofolate <=> Tetrahydrofolate + N-Formylmethionyl-tRNA (R03940, EC 2.1.2.9). Catalysed by methionyl-tRNA formyltransferase: PDE194 (111909994).
  10-Formyltetrahydrofolate <=> Tetrahydrofolate. 10-Formyltetrahydrofolate + 5'-Phosphoribosylglycinamide <=> Tetrahydrofolate + 5'-Phosphoribosyl-N-formylglycinamide (R04325, EC 2.1.2.2). Catalysed by phosphoribosylglycinamide formyltransferase: LOC111918675.
  10-Formyltetrahydrofolate <=> Tetrahydrofolate. 10-Formyltetrahydrofolate + 1-(5'-Phosphoribosyl)-5-amino-4-imidazolecarboxamide <=> Tetrahydrofolate + 1-(5'-Phosphoribosyl)-5-formamido-4-imidazolecarboxamide (R04560, EC 2.1.2.3). Catalysed by phosphoribosylaminoimidazolecarboxamide formyltransferase / IMP cyclohydrolase: LOC111877071 (111877071).
  Folate => Tetrahydrofolate. Tetrahydrofolate + 2 NAD+ <=> Folate + 2 NADH + 2 H+ (R00937, EC 1.5.1.3). Catalysed by dihydrofolate reductase / thymidylate synthase: LOC111918249, LOC111908602.
  Folate => Tetrahydrofolate. Tetrahydrofolate + 2 NADP+ <=> Folate + 2 NADPH + 2 H+ (R00940, EC 1.5.1.3). Catalysed by dihydrofolate reductase / thymidylate synthase: LOC111918249, LOC111908602.
  Folate <=> Dihydrofolate. Dihydrofolate + NAD+ <=> Folate + NADH + H+ (R02235, EC 1.5.1.3). Catalysed by dihydrofolate reductase / thymidylate synthase: LOC111918249, LOC111908602.
  Folate <=> Dihydrofolate. Dihydrofolate + NADP+ <=> Folate + NADPH + H+ (R02236, EC 1.5.1.3). Catalysed by dihydrofolate reductase / thymidylate synthase: LOC111918249, LOC111908602.

## Modules complete in this genome
  Tetrahydrofolate biosynthesis, GTP => THF (M00126)
  Betaine biosynthesis, choline => betaine (M00555)
  Glycine cleavage system (M00621)
